Pathway: Protein processing in endoplasmic reticulum - Congregicoccus parvus
KEGG pathway oba04141
Organism: Congregicoccus parvus (Prokaryotes > Bacteria > Verrucomicrobiota > Congregicoccus)
Projected from a reference pathway through KEGG orthologs, so not all of it need apply to this organism.
Only part of this genome's gene assignments is listed here.
Class: Genetic Information Processing > Folding, sorting and degradation

The endoplasmic reticulum (ER) is a subcellular organelle where proteins are folded with the help of lumenal chaperones. Newly synthesized peptides enter the ER via the sec61 pore and are glycosylated. Correctly folded proteins are packaged into transport vesicles that shuttle them to the Golgi complex. Misfolded proteins are retained within the ER lumen in complex with molecular chaperones. Proteins that are terminally misfolded bind to BiP and are directed toward degradation through the proteasome in a process called ER-associated degradation (ERAD). Accumulation of misfolded proteins in the ER causes ER stress and activates a signaling pathway called the unfolded protein response (UPR). In certain severe situations, however, the protective mechanisms activated by the UPR are not sufficient to restore normal ER function and cells die by apoptosis.

## Genes
- htpG (ASA1KI_14910): molecular chaperone HtpG [K04079]
- ASA1KI_09030: Hsp20/alpha crystallin family protein [K13993]
